Organism: Modestobacter versicolor. Proteins placed by automatic annotation (unreviewed entries).

Other members. Genes: DMO24_13165 (A0A323V7U5)

Pathway: methylamine degradation (one-carbon metabolism) in Modestobacter versicolor.
